L-histidine biosynthesis in Frigoriflavimonas asaccharolytica

Class: Amino-acid biosynthesis. Proteins placed by automatic annotation (unreviewed entries).

Sub-pathway: L-histidine from 5-phospho-alpha-D-ribose 1-diphosphate
Step 1 of 9: ATP phosphoribosyltransferase (EC 2.4.2.17). Genes: hisG (HNQ03_000540, A0A8J8K6Z5)
  1-(5-phospho-beta-D-ribosyl)-ATP + diphosphate = 5-phospho-alpha-D-ribose 1-diphosphate + ATP [RHEA:18473]
Step 3 of 9: phosphoribosyl-AMP cyclohydrolase (EC 3.5.4.19); phosphoribosyl-ATP diphosphatase (EC 3.6.1.31). Genes: hisI (HNQ03_000547, A0A8J8G8Z4)
  1-(5-phospho-beta-D-ribosyl)-5'-AMP + H2O = 1-(5-phospho-beta-D-ribosyl)-5-[(5-phospho-beta-D-ribosylamino)methylideneamino]imidazole-4-carboxamide [RHEA:20049]
  1-(5-phospho-beta-D-ribosyl)-ATP + H2O = 1-(5-phospho-beta-D-ribosyl)-5'-AMP + diphosphate + H(+) [RHEA:22828]
Step 4 of 9: 1-(5-phosphoribosyl)-5-[(5-phosphoribosylamino)methylideneamino]imidazole-4-carboxamide isomerase (EC 5.3.1.16). Genes: hisA (HNQ03_000545, A0A8J8G5F4)
  1-(5-phospho-beta-D-ribosyl)-5-[(5-phospho-beta-D-ribosylamino)methylideneamino]imidazole-4-carboxamide = 5-[(5-phospho-1-deoxy-D-ribulos-1-ylimino)methylamino]-1-(5-phospho-beta-D-ribosyl)imidazole-4-carboxamide [RHEA:15469]
Step 5 of 9: imidazole glycerol-phosphate synthase (EC 4.3.2.10). Genes: hisF (HNQ03_000546, A0A8J8G573), HNQ03_000782 (A0A8J8G6R5)
  5-[(5-phospho-1-deoxy-D-ribulos-1-ylimino)methylamino]-1-(5-phospho-beta-D-ribosyl)imidazole-4-carboxamide + L-glutamine = D-erythro-1-(imidazol-4-yl)glycerol 3-phosphate + 5-amino-1-(5-phospho-beta-D-ribosyl)imidazole-4-carboxamide + L-glutamate + H(+) [RHEA:24793]
Step 5 of 9: imidazole glycerol-phosphate synthase (EC 4.3.2.10); glutaminase (EC 3.5.1.2). Genes: hisH (HNQ03_000783, A0A8J8G646), hisH (HNQ03_000544, A0A8J8G9K0)
  5-[(5-phospho-1-deoxy-D-ribulos-1-ylimino)methylamino]-1-(5-phospho-beta-D-ribosyl)imidazole-4-carboxamide + L-glutamine = D-erythro-1-(imidazol-4-yl)glycerol 3-phosphate + 5-amino-1-(5-phospho-beta-D-ribosyl)imidazole-4-carboxamide + L-glutamate + H(+) [RHEA:24793]
  L-glutamine + H2O = L-glutamate + NH4(+) [RHEA:15889]
Step 6 of 9: imidazoleglycerol-phosphate dehydratase (EC 4.2.1.19); histidinol-phosphatase (EC 3.1.3.15). Genes: hisB (HNQ03_000543, A0A8J8G5L4)
  D-erythro-1-(imidazol-4-yl)glycerol 3-phosphate = 3-(imidazol-4-yl)-2-oxopropyl phosphate + H2O [RHEA:11040]
  L-histidinol phosphate + H2O = L-histidinol + phosphate [RHEA:14465]
Step 7 of 9: histidinol-phosphate transaminase (EC 2.6.1.9). Genes: hisC (HNQ03_000542, A0A8J8G680)
  L-histidinol phosphate + 2-oxoglutarate = 3-(imidazol-4-yl)-2-oxopropyl phosphate + L-glutamate [RHEA:23744]
Step 9 of 9: histidinol dehydrogenase (EC 1.1.1.23). Genes: hisD (HNQ03_000541, A0A8J8KAG8)
  L-histidinol + 2 NAD(+) + H2O = L-histidine + 2 NADH + 3 H(+) [RHEA:20641]
